Organism: Rhodococcus wratislaviensis. Proteins placed by automatic annotation (unreviewed entries).

Sub-pathway: D-alanine from L-alanine
Step 1 of 1: alanine racemase (EC 5.1.1.1). Genes: Rhow_006837 (A0A402CGG4)
  L-alanine = D-alanine [RHEA:20249]

Pathway: D-alanine biosynthesis (amino-acid biosynthesis) in Rhodococcus wratislaviensis.
